A KEGG organism pathway
Organism: Nasibacterium caprae ZY210820
The steps and any description are KEGG's general ones. This genome's genes are matched to them by orthology.
Only part of this genome's gene assignments is listed here.

## Reactions
Pyruvate => (S)-2-Acetolactate. (S)-2-Acetolactate + CO2 <=> 2 Pyruvate (R00226, EC 2.2.1.6). Catalysed by acetolactate synthase I/III small subunit: ilvN (LU301_09940).

The pathway described above: Butanoate metabolism - Nasibacterium caprae ZY210820
KEGG pathway ncap00650
Class: Metabolism > Carbohydrate metabolism
